Galactose metabolism in Lactobacillus diolivorans DSM 14421
Subsystem of EMBL GEMs Lactobacillus diolivorans DSM 14421, a genome-scale metabolic model of Lactobacillus diolivorans DSM 14421. It holds 4 reactions and 3 genes.
The model file names no subsystems; reactions are grouped by the subsystem or pathway that their identifiers have in BiGG, VMH, KEGG or MetaCyc, so a group may be only a fragment of its pathway.

- Alpha-D-Galactose 1-phosphate + H+ + UTP <-> Diphosphate + UDPgalactose in the cytosol. Galactose 1 phosphate uridylyltransferase (EC 2.7.7.64), encoded by ACZYQ1_RS14080 [WP_057865371_1].
- H2O + Raffinose -> D-Galactose + Sucrose in the cytosol. Raffinose galactohydrolase (EC 3.2.1.22), encoded by WP_057865118.1.
- H2O + Tryptophanyl-beta-D-glucuronide -> D-Glucuronate + H+ + L-Tryptophan in the cytosol. Beta-glucuronidase (tryptophanyl), encoded by WP_057864963.1.
- L-Tryptophan + UDP-D-glucuronate <-> UDP + Tryptophanyl-beta-D-glucuronide in the cytosol. Glucuronosyltransferase (tryptophanyl), no gene assigned.